Organism: Oryza brachyantha
Source: MapMan bin assignment (PLAZA 5.0)

Genes assigned to this bin (3):
- LOC102699684 (shaggy-related protein kinase GSK2)
- OB01G16760
- OB06G25490

MapMan bin: Phytohormone action > brassinosteroid > perception and signal transduction > protein kinase (BIN2)
Identifier: 11.3.2.3
Parent bin: Phytohormone action > brassinosteroid > perception and signal transduction
